Pathway: Efferocytosis - Nitratireductor kimnyeongensis
KEGG pathway nki04148
Organism: Nitratireductor kimnyeongensis (Prokaryotes > Bacteria > Alphaproteobacteria > Nitratireductor)
Projected from a reference pathway through KEGG orthologs, so not all of it need apply to this organism.
Only part of this genome's gene assignments is listed here.
Class: Cellular Processes > Transport and catabolism

Genes
petA (KW403_02810): ubiquinol-cytochrome c reductase iron-sulfur subunit [K00411; EC 7.1.1.8]
rocF (KW403_04500): arginase [K01476; EC 3.5.3.1]
